Tricarboxylic acid cycle in Chryseolinea soli

Class: Carbohydrate metabolism. Proteins placed by automatic annotation (unreviewed entries).

Sub-pathway: (S)-malate from fumarate
Step 1 of 1: fumarate hydratase (EC 4.2.1.2). Genes: fumC (D4L85_08290, A0A385SJD2)
  (S)-malate = fumarate + H2O [RHEA:12460]

Sub-pathway: isocitrate from oxaloacetate
Step 1 of 2: citrate synthase (unknown stereospecificity) (EC 2.3.3.16); citrate (Si)-synthase (EC 2.3.3.1). Genes: D4L85_20500 (A0A385SM29)
  oxaloacetate + acetyl-CoA + H2O = citrate + CoA + H(+) [RHEA:16845]

Sub-pathway: succinate from succinyl-CoA (ligase route)
Step 1 of 1: succinate--CoA ligase (ADP-forming) (EC 6.2.1.5); succinate--CoA ligase (GDP-forming) (EC 6.2.1.4). Genes: sucD (D4L85_11910, A0A385SLJ6), sucC (D4L85_20540, A0A385SRA9)
  succinate + ATP + CoA = succinyl-CoA + ADP + phosphate [RHEA:17661]
  GTP + succinate + CoA = succinyl-CoA + GDP + phosphate [RHEA:22120]
